Respiration in Paenisporosarcina sp TG 14
Subsystem of AGORA2 Paenisporosarcina sp TG 14, a genome-scale metabolic model of Paenisporosarcina sp TG 14, version 2.01. It holds 12 reactions and 25 genes.
Reactions are grouped by the subsystem they have in other AGORA2 strains.

1. ATP synthase (four protons for one ATP), EC 3.6.3.14
   ADP [cytoplasm] + 4 H+ [extracellular] + phosphate [cytoplasm] => ATP [cytoplasm] + H2O [cytoplasm] + 3 H+ [cytoplasm]
   Genes: C406_RS0118500 and C406_RS0118470 and C406_RS0118475 and C406_RS0118460 and unknown gene and C406_RS0118465 and unknown gene and C406_RS0118480 and unknown gene
   MetaNetX MNXR81785

2. cytochrome oxidase bd (ubiquinol-8: 2 protons), EC 1.10.3.14
   2 H+ [cytoplasm] + 0.5 O2 [cytoplasm] + Ubiquinol-8 [cytoplasm] => H2O [cytoplasm] + 2 H+ [extracellular] + Ubiquinone-8 [cytoplasm]
   Genes: (C406_RS0116340 and C406_RS0116335) or unknown genes and C406_RS0106815 and unknown genes and C406_RS0110850 and C406_RS0110845 and unknown genes
   MetaNetX MNXR55178

3. hydrogenase (ubiquinone-8: 2 protons), EC 1.12.99.6
   Hydrogen [cytoplasm] + 2 H+ [cytoplasm] + Ubiquinone-8 [cytoplasm] => 2 H+ [extracellular] + Ubiquinol-8 [cytoplasm]
   Genes: unknown genes and C406_RS0116335 and unknown genes
   MetaNetX MNXR69266

4. NADH dehydrogenase (ubiquinone-8 ), EC 1.6.5.3
   H+ + NADH + Ubiquinone-8 => NAD+ + Ubiquinol-8  (cytoplasm)
   Genes: C406_RS0106435 or C406_RS0104445 or C406_RS0106140
   MetaNetX MNXR83430

5. NADH dehydrogenase (demethylmenaquinone-8 & 0 protons), EC 1.6.5.3
   2-Demethylmenaquinone 8 + H+ + NADH => 2-Demethylmenaquinol 8 + NAD+  (cytoplasm)
   Genes: C406_RS0106435 or C406_RS0106140 or C406_RS0104445
   MetaNetX MNXR26765

6. Nitrate reductase (Ubiquinol-8), EC 1.7.99.4
   2 H+ [cytoplasm] + Nitrate [cytoplasm] + Ubiquinol-8 [cytoplasm] => H2O [cytoplasm] + 2 H+ [extracellular] + Nitrite [cytoplasm] + Ubiquinone-8 [cytoplasm]
   Genes: C406_RS0114655 and C406_RS0114660 and C406_RS0114650 and C406_RS0114665
   MetaNetX MNXR55771

7. cytochrome-c oxidase (2 protons), EC 1.9.3.1
   2 Ferrocytochrome C + 2 H+ + 0.5 O2 => 2 Ferricytochrome c + H2O  (cytoplasm)
   Genes: C406_RS0104065 or C406_RS0104080 or C406_RS0104070 or C406_RS0104075
   MetaNetX MNXR68605

8. Cytochrome-c reductase (menaquinol 7: 3 protons), EC 1.10.2.2
   2 Ferricytochrome c [cytoplasm] + H+ [cytoplasm] + Menaquinol 7 [cytoplasm] <=> 2 Ferrocytochrome C [cytoplasm] + 3 H+ [extracellular] + Menaquinone 7 [cytoplasm]
   Genes: C406_RS0116940 and C406_RS0116950 and C406_RS0116945
   MetaNetX MNXR94321

9. cytochrome-c oxidase (H+/e- = 2), EC 1.9.3.1
   2 Ferrocytochrome C [cytoplasm] + 6 H+ [cytoplasm] + 0.5 O2 [cytoplasm] => 2 Ferricytochrome c [cytoplasm] + H2O [cytoplasm] + 4 H+ [extracellular]
   Genes: C406_RS0104070 and C406_RS0104065 and C406_RS0104080 and C406_RS0104075
   MetaNetX MNXR80471

10. cytochrome oxidase bd (menaquinol-8: 2 protons), EC 1.10.3.12
   2 H+ [cytoplasm] + Menaquinol 8 [cytoplasm] + 0.5 O2 [cytoplasm] => H2O [cytoplasm] + 2 H+ [extracellular] + Menaquinone 8 [cytoplasm]
   Genes: C406_RS0116335 or C406_RS0116340 or C406_RS0106815
   MetaNetX MNXR68616

11. NADH dehydrogenase (menaquinone-8 & 0 protons), EC 1.6.5.3
   H+ + Menaquinone 8 + NADH => Menaquinol 8 + NAD+  (cytoplasm)
   Genes: C406_RS0106140 or C406_RS0104445 or C406_RS0106435
   MetaNetX MNXR83428

12. Nitrate reductase (Menaquinol-8), EC 1.7.99.4
   2 H+ [cytoplasm] + Menaquinol 8 [cytoplasm] + Nitrate [cytoplasm] => H2O [cytoplasm] + 2 H+ [extracellular] + Menaquinone 8 [cytoplasm] + Nitrite [cytoplasm]
   Genes: C406_RS0114665 and C406_RS0114650 and C406_RS0114660 and C406_RS0114655
   MetaNetX MNXR69545

Genes: C406_RS0118500, C406_RS0118470, C406_RS0118475, C406_RS0118460, C406_RS0118465, C406_RS0118480, C406_RS0104065, C406_RS0104080, C406_RS0104070, C406_RS0104075, C406_RS0116940, C406_RS0116950, C406_RS0116945, C406_RS0116340, C406_RS0116335, C406_RS0106815, C406_RS0110850, C406_RS0110845, C406_RS0106140, C406_RS0104445, C406_RS0106435, C406_RS0114655, C406_RS0114660, C406_RS0114650, C406_RS0114665